LPS lipid A biosynthesis in Sinomicrobium pectinilyticum

Class: Bacterial outer membrane biogenesis. Proteins placed by automatic annotation (unreviewed entries).

Member: UDP-3-O-(3-hydroxymyristoyl)glucosamine N-acyltransferase (EC 2.3.1.191). Genes: lpxD (ED312_17350, A0A3N0E371)
  a UDP-3-O-[(3R)-3-hydroxyacyl]-alpha-D-glucosamine + a (3R)-hydroxyacyl-[ACP] = a UDP-2-N,3-O-bis[(3R)-3-hydroxyacyl]-alpha-D-glucosamine + holo-[ACP] + H(+) [RHEA:53836]
